Organism: Treponema denticola ATCC 35405, genome GCF_000008185.1 (Spirochaetota); 2 of 9 orthologous groups of one pathway present.

- NIF3, GTP cyclohydrolase II (COG0327; EC 3.5.4.16): TDE_RS10440 (WP_002680051.1, 259 aa)
- FolC, Folylpolyglutamate synthase/Dihydrofolate synthase (COG0285; EC 6.3.2.12;EC 6.3.2.17): TDE_RS05180 (WP_002682395.1, 450 aa)
Not found in this genome: FolE (COG0302), FolE2 (COG1469), PhoA (COG1785), FolB (COG1539), FolK (COG0801), FolP (COG0294), FolA (COG0262)

Pathway or system: Folate biosynthesis.
